Organism: Flavobacterium macacae. Proteins placed by automatic annotation (unreviewed entries).

Member: 3-deoxy-8-phosphooctulonate synthase (EC 2.5.1.55). Genes: EG849_14080 (A0A3P3W1E0)
  D-arabinose 5-phosphate + phosphoenolpyruvate + H2O = 3-deoxy-alpha-D-manno-2-octulosonate-8-phosphate + phosphate [RHEA:14053]

Pathway: lipopolysaccharide biosynthesis (bacterial outer membrane biogenesis) in Flavobacterium macacae.
